A KEGG organism pathway
Organism: Legionella cherrii (Prokaryotes > Bacteria > other Gammaproteobacteria > Legionella)
The steps and any description are KEGG's general ones. This genome's genes are matched to them by orthology.

Genes
dnaQ (NCTC11976_02456): DNA polymerase III, epsilon chain [K02342; EC 2.7.7.7]
dnaE_1 (NCTC11976_02692): DNA polymerase III, alpha chain [K02337; EC 2.7.7.7]
dnaE_4 (NCTC11976_02695): DNA polymerase III, alpha chain [K02337; EC 2.7.7.7]
dnaX (NCTC11976_02440): DNA polymerase III, delta' subunit [K02341; EC 2.7.7.7]
holA (NCTC11976_02009): DNA polymerase III, delta subunit [K02340; EC 2.7.7.7]
holC (NCTC11976_03198): DNA polymerase III, chi subunit [K02339; EC 2.7.7.7]
dnaN (NCTC11976_00676): DNA polymerase III, beta chain [K02338; EC 2.7.7.7]
dnaB (NCTC11976_01625): Replicative DNA helicase [K02314; EC 5.6.2.3]
dnaG (NCTC11976_01282): DNA primase [K02316; EC 2.7.7.101]
ssb (NCTC11976_01122): Single-strand binding protein (SSB) (Helix-destabilizing protein) [K03111]
rnhA (NCTC11976_02457): ribonuclease HI [K03469; EC 3.1.26.4]
rnhB (NCTC11976_02467): ribonuclease HII [K03470; EC 3.1.26.4]
polA (NCTC11976_00550): DNA polymerase I [K02335; EC 2.7.7.7]
lig (NCTC11976_02699): DNA ligase [K01972; EC 6.5.1.2]

This pathway is DNA replication - Legionella cherrii.
KEGG pathway lcj03030
Class: Genetic Information Processing > Replication and repair
